Glycolate biosynthesis in Duganella radicis

Class: Organic acid metabolism. Proteins placed by automatic annotation (unreviewed entries).

Sub-pathway: glycolate from 2-phosphoglycolate
Step 1 of 1: phosphoglycolate phosphatase (EC 3.1.3.18). Genes: GM676_21715 (A0A6L6PM58)
  2-phosphoglycolate + H2O = glycolate + phosphate [RHEA:14369]
